One subsystem of EMBL GEMs Anaerovirgula multivorans SCA, a genome-scale metabolic model of Anaerovirgula multivorans SCA: 9 reactions and 8 genes.
The model file names no subsystems; reactions are grouped by the subsystem or pathway that their identifiers have in BiGG, VMH, KEGG or MetaCyc, so a group may be only a fragment of its pathway.

reaction | equation | compartment | EC | gene rule | PMID
Murein D,D-endopeptidase (murein4px4px4p) (periplasm) | H2O + Three disacharide linked murein units (tetrapeptide crosslinked tetrapeptide (A2pm->D-ala) & tetrapeptide corsslinked tetrapeptide (A2pm->D-ala)) (middle of chain) -> Three disacharide linked murein units (tetrapeptide crosslinked tetrapeptide (A2pm->D-ala), one uncrosslinked tetrapaptide) (middle of chain) | periplasm | - | - | -
Murein lytic transglycosylase (murein4px4p4p) (periplasm) | Three disacharide linked murein units (tetrapeptide crosslinked tetrapeptide (A2pm->D-ala), one uncrosslinked tetrapaptide) (middle of chain) -> N-Acetyl-D-glucosamine(anhydrous)N-Acetylmuramyl-tetrapeptide + Two disacharide linked murein units, tetrapeptide corsslinked tetrapeptide (A2pm->D-ala) (middle of chain) | periplasm | - | WP_089282806.1 or WP_089284352.1 or WP_089284382.1 | -
N-Acetyl-D-glucosamine(anhydrous)N-Acetylmuramyl-tetrapeptide amidase (periplasm) | N-Acetyl-D-glucosamine(anhydrous)N-Acetylmuramyl-tetrapeptide + H2O -> L-alanine-D-glutamate-meso-2,6-diaminoheptanedioate-D-alanine + N-Acetyl-D-glucosamine(anhydrous)N-Acetylmuramic acid | periplasm | - | WP_089282973.1 | -
Murein D,D-endopeptidase (murein4px4p) (periplasm) | H2O + Two disacharide linked murein units, tetrapeptide corsslinked tetrapeptide (A2pm->D-ala) (middle of chain) -> Two linked disacharide tetrapeptide murein units (uncrosslinked, middle of chain) | periplasm | - | - | -
Murein lytic transglycosylase (murein4p4p) (periplasm) | Two linked disacharide tetrapeptide murein units (uncrosslinked, middle of chain) -> 2 N-Acetyl-D-glucosamine(anhydrous)N-Acetylmuramyl-tetrapeptide | periplasm | - | WP_089282806.1 or WP_089284352.1 or WP_089284382.1 | -
Murein L,D-endopeptidase (murein5px3p) (periplasm) | H2O + Two disacharide linked murein units, pentapeptide corsslinked tripeptide (A2pm->A2pm) (middle of chain) -> Two linked disacharide pentapeptide and tripeptide murein units (uncrosslinked, middle of chain) | periplasm | - | WP_089281024.1 or WP_089283448.1 or WP_089284399.1 or WP_089285319.1 | -
Murein lytic transglycosylase (murein4p3p) (periplasm) | Two linked disacharide tetrapeptide and tripeptide murein units (uncrosslinked, middle of chain) -> N-Acetyl-D-glucosamine(anhydrous)N-Acetylmuramyl-tripeptide + N-Acetyl-D-glucosamine(anhydrous)N-Acetylmuramyl-tetrapeptide | periplasm | - | WP_089282806.1 or WP_089284352.1 or WP_089284382.1 | -
N-Acetyl-D-glucosamine(anhydrous)N-Acetylmuramyl-tripeptide amidase (periplasm) | N-Acetyl-D-glucosamine(anhydrous)N-Acetylmuramyl-tripeptide + H2O -> L-alanine-D-glutamate-meso-2,6-diaminoheptanedioate + N-Acetyl-D-glucosamine(anhydrous)N-Acetylmuramic acid | periplasm | - | WP_089282973.1 | -
Murein lytic transglycosylase (murein3p3p) (periplasm) | Two linked disacharide tripeptide murein units (uncrosslinked, middle of chain) -> 2 N-Acetyl-D-glucosamine(anhydrous)N-Acetylmuramyl-tripeptide | periplasm | - | WP_089282806.1 or WP_089284352.1 or WP_089284382.1 | -

Genes: WP_089282973.1, WP_089281024.1, WP_089283448.1, WP_089284399.1, WP_089285319.1, WP_089282806.1, WP_089284352.1, WP_089284382.1

Subsystem: Murein Recycling